Valine, leucine and isoleucine degradation - Methylovulum psychrotolerans
KEGG pathway mpsy00280
Organism: Methylovulum psychrotolerans (Prokaryotes > Bacteria > other Gammaproteobacteria > Methylovulum)
Projected from a reference pathway through KEGG orthologs, so not all of it need apply to this organism.
Class: Metabolism > Amino acid metabolism

## Reactions
* L-Leucine <=> 4-Methyl-2-oxopentanoate. L-Leucine + 2-Oxoglutarate <=> 4-Methyl-2-oxopentanoate + L-Glutamate (R01090, EC 2.6.1.42). Catalysed by branched-chain amino acid aminotransferase: CEK71_13335.
* Enzyme N6-(dihydrolipoyl)lysine => Enzyme N6-(lipoyl)lysine. Enzyme N6-(dihydrolipoyl)lysine + NAD+ <=> Enzyme N6-(lipoyl)lysine + NADH + H+ (R07618, EC 1.8.1.4). Catalysed by dihydrolipoyl dehydrogenase: lpdA (CEK71_03210), lpdA (CEK71_06995).
* L-Valine <=> 3-Methyl-2-oxobutanoic acid. L-Valine + 2-Oxoglutarate <=> 3-Methyl-2-oxobutanoic acid + L-Glutamate (R01214, EC 2.6.1.42). Catalysed by branched-chain amino acid aminotransferase: CEK71_13335.
* L-Isoleucine <=> (S)-3-Methyl-2-oxopentanoic acid. L-Isoleucine + 2-Oxoglutarate <=> (S)-3-Methyl-2-oxopentanoic acid + L-Glutamate (R02199, EC 2.6.1.42). Catalysed by branched-chain amino acid aminotransferase: CEK71_13335.
